Lanosterol biosynthesis in Penicillium subrubescens

Class: Terpene metabolism. Proteins placed by automatic annotation (unreviewed entries).

Sub-pathway: lanosterol from farnesyl diphosphate
Step 1 of 3: squalene synthase (EC 2.5.1.21). Genes: PENSUB_12807 (A0A1Q5SWI6)
  2 (2E,6E)-farnesyl diphosphate + NADPH + H(+) = squalene + 2 diphosphate + NADP(+) [RHEA:32295]
  2 (2E,6E)-farnesyl diphosphate + NADH + H(+) = squalene + 2 diphosphate + NAD(+) [RHEA:32299]
Step 2 of 3: squalene monooxygenase (EC 1.14.14.17). Genes: PENSUB_5356 (A0A1Q5U9X4)
  squalene + reduced [NADPH--hemoprotein reductase] + O2 = (S)-2,3-epoxysqualene + oxidized [NADPH--hemoprotein reductase] + H2O + H(+) [RHEA:25282]
